Pyridoxine 5'-phosphate biosynthesis in Trinickia dabaoshanensis

Class: Cofactor biosynthesis. Proteins placed by automatic annotation (unreviewed entries).

Sub-pathway: pyridoxine 5'-phosphate from D-erythrose 4-phosphate
Step 3 of 5: phosphoserine transaminase (EC 2.6.1.52). Genes: serC (C0Z18_16510, A0A2N7VMY7), serC (C0Z18_13805, A0A2N7VQI2)
  O-phospho-L-serine + 2-oxoglutarate = 3-phosphooxypyruvate + L-glutamate [RHEA:14329]
  4-(phosphooxy)-L-threonine + 2-oxoglutarate = (R)-3-hydroxy-2-oxo-4-phosphooxybutanoate + L-glutamate [RHEA:16573]
Step 4 of 5: 4-hydroxythreonine-4-phosphate dehydrogenase (EC 1.1.1.262). Genes: pdxA (C0Z18_08335, A0A2N7VVM7)
  4-(phosphooxy)-L-threonine + NAD(+) = 3-amino-2-oxopropyl phosphate + CO2 + NADH [RHEA:32275]
Step 5 of 5: pyridoxine 5'-phosphate synthase (EC 2.6.99.2). Genes: pdxJ (C0Z18_13930, A0A2N7VQK3)
  3-amino-2-oxopropyl phosphate + 1-deoxy-D-xylulose 5-phosphate = pyridoxine 5'-phosphate + phosphate + 2 H2O + H(+) [RHEA:15265]
